Chlorella Ohadii GEM (fayazsoleymani/c_ohadii_GEM): Steroid hormone biosynthesis
Organism: Chlorella ohadii
47 reactions and 11 genes.
The model file names no subsystems; reactions are grouped by the subsystem or pathway that their identifiers have in BiGG, VMH, KEGG or MetaCyc, so a group may be only a fragment of its pathway.

- pregnenolone + 3'-phosphoadenylyl-sulfate => pregnenolone sulfate + H+ + adenosine 3',5'-bisphosphate in the endoplasmicReticulum. pregnenolone sulfotransferase (EC 2.8.2.15), encoded by KAI7841289.1.
- cholesterol [endoplasmicReticulum] + 3'-phosphoadenylyl-sulfate [endoplasmicReticulum] + 0.000147283 prot_KAI7842857.1 [0] => cholesterol sulfate [endoplasmicReticulum] + H+ [endoplasmicReticulum] + adenosine 3',5'-bisphosphate [endoplasmicReticulum]. cholesterol sulfotransferase (EC 2.8.2.15), encoded by KAI7841289.1.
- Androstenediol + NAD+ => NADH + H+ + testosterone in the lysosomeVacuole. Testosterone delta5-delat4-isomerase;, encoded by KAI7840315.1.
- 11beta,17alpha,21-Trihydroxypregnenolone + NAD+ => cortisol + NADH + H+ in the lysosomeVacuole. Cortisol delta5-delat4-isomerase;, encoded by KAI7840315.1.
- 21-Hydroxypregnenolone + NAD+ => 11-deoxycorticosterone + NADH + H+ in the lysosomeVacuole. 21-Hydroxypregnenolone:NAD+ 3-oxidoreductase, encoded by KAI7840315.1.
- NAD+ + 16alpha-Hydroxydehydroepiandrosterone => 16alpha-hydroxy-androst-4-ene-3,17-dione + NADH + H+ in the lysosomeVacuole. 16alpha-Hydroxyandrost-4-ene-3,17-dione delta5-delat4-isomerase;, encoded by KAI7840315.1.
- 17alpha,21-Dihydroxypregnenolone + NAD+ => 11-desoxycortisol + NADH + H+ in the lysosomeVacuole. 11-Deoxycortisol delta5-delat4-isomerase;, encoded by KAI7840315.1.
- 11beta-Hydroxyandrost-4-ene-3,17-dione + H+ + NADH => 11beta,17beta-Dihydroxy-4-androsten-3-one + NAD+ in the endoplasmicReticulum. 11beta,17beta-dihydroxy-4-androsten-3-one:NAD+ 17-oxidoreductase, encoded by KAI7841591.1 or KAI7845568.1 or KAI7839353.1 or KAI7844061.1 or KAI7845572.1 or KAI7845748.1 or KAI7845749.1.
- H+ + NADPH + 11-deoxycorticosterone => 5alpha-Dihydrodeoxycorticosterone + NADP+ in the endoplasmicReticulum. 5alpha-dihydrodeoxycorticosterone:NADP+ delta4-oxidoreductase, encoded by KAI7842014.1 or KAI7841967.1.
- 11beta-Hydroxyandrost-4-ene-3,17-dione + H+ + NADPH => 11beta,17beta-Dihydroxy-4-androsten-3-one + NADP+ in the endoplasmicReticulum. 11beta,17beta-dihydroxy-4-androsten-3-one:NADP+ 17-oxidoreductase, encoded by KAI7841591.1 or KAI7845568.1 or KAI7839353.1 or KAI7844061.1 or KAI7845572.1 or KAI7845748.1 or KAI7845749.1.
- NAD+ + Estriol => H+ + NADH + 16alpha-Hydroxyestrone in the endoplasmicReticulum. Estriol:NAD+ 17-oxidoreductase, encoded by KAI7841591.1 or KAI7845568.1 or KAI7839353.1 or KAI7844061.1 or KAI7845572.1 or KAI7845748.1 or KAI7845749.1. Closed in the default model.
- NADP+ + Estriol => H+ + NADPH + 16alpha-Hydroxyestrone in the endoplasmicReticulum. Estriol:NADP+ 17-oxidoreductase, encoded by KAI7841591.1 or KAI7845568.1 or KAI7839353.1 or KAI7844061.1 or KAI7845572.1 or KAI7845748.1 or KAI7845749.1. Closed in the default model.
- 1.76094e-05 prot_KAI7839353.1 [0] + pmet_R02352 [boundary] =>. Estradiol-17beta:NAD+ 17-oxidoreductase, no gene assigned.
- 2.53872e-05 prot_KAI7841591.1 [0] + pmet_R02352 [boundary] =>. Estradiol-17beta:NAD+ 17-oxidoreductase, no gene assigned.
- 7.20522e-05 prot_KAI7845748.1 [0] + pmet_R02352 [boundary] =>. Estradiol-17beta:NAD+ 17-oxidoreductase, no gene assigned.
- 8.03364e-05 prot_KAI7844061.1 [0] + pmet_R02352 [boundary] =>. Estradiol-17beta:NAD+ 17-oxidoreductase, no gene assigned.
- 7.20522e-05 prot_KAI7845749.1 [0] + pmet_R02352 [boundary] =>. Estradiol-17beta:NAD+ 17-oxidoreductase, no gene assigned.
- 4.46967e-05 prot_KAI7845568.1 [0] + pmet_R02352 [boundary] =>. Estradiol-17beta:NAD+ 17-oxidoreductase, no gene assigned.
- 3.74302e-05 prot_KAI7845572.1 [0] + pmet_R02352 [boundary] =>. Estradiol-17beta:NAD+ 17-oxidoreductase, no gene assigned.
- 2.4818e-05 prot_KAI7839353.1 + pmet_R02353 => in the 0. Estradiol-17beta:NADP+ 17-oxidoreductase, no gene assigned.
- 2.46437e-05 prot_KAI7841591.1 + pmet_R02353 => in the 0. Estradiol-17beta:NADP+ 17-oxidoreductase, no gene assigned.
- 5.02218e-05 prot_KAI7845748.1 + pmet_R02353 => in the 0. Estradiol-17beta:NADP+ 17-oxidoreductase, no gene assigned.
- 0.000123064 prot_KAI7844061.1 + pmet_R02353 => in the 0. Estradiol-17beta:NADP+ 17-oxidoreductase, no gene assigned.
- 6.56521e-05 prot_KAI7845749.1 + pmet_R02353 => in the 0. Estradiol-17beta:NADP+ 17-oxidoreductase, no gene assigned.
- 4.0878e-05 prot_KAI7845568.1 + pmet_R02353 => in the 0. Estradiol-17beta:NADP+ 17-oxidoreductase, no gene assigned.
- 4.10623e-05 prot_KAI7845572.1 + pmet_R02353 => in the 0. Estradiol-17beta:NADP+ 17-oxidoreductase, no gene assigned.
- 2.92751e-05 prot_KAI7839353.1 [0] + pmet_R02353 [boundary] =>. Estradiol-17beta:NADP+ 17-oxidoreductase, no gene assigned.
- 3.27608e-05 prot_KAI7841591.1 [0] + pmet_R02353 [boundary] =>. Estradiol-17beta:NADP+ 17-oxidoreductase, no gene assigned.
- 9.51668e-05 prot_KAI7845748.1 [0] + pmet_R02353 [boundary] =>. Estradiol-17beta:NADP+ 17-oxidoreductase, no gene assigned.
- 0.000112366 prot_KAI7844061.1 [0] + pmet_R02353 [boundary] =>. Estradiol-17beta:NADP+ 17-oxidoreductase, no gene assigned.
- 9.57887e-05 prot_KAI7845749.1 [0] + pmet_R02353 [boundary] =>. Estradiol-17beta:NADP+ 17-oxidoreductase, no gene assigned.
- 4.54555e-05 prot_KAI7845568.1 [0] + pmet_R02353 [boundary] =>. Estradiol-17beta:NADP+ 17-oxidoreductase, no gene assigned.
- 4.51432e-05 prot_KAI7845572.1 [0] + pmet_R02353 [boundary] =>. Estradiol-17beta:NADP+ 17-oxidoreductase, no gene assigned.
- 4.72655e-05 prot_KAI7842014.1 + pmet_R10242 => in the 0. 17beta-hydroxysteroid:NADP+ 17-oxidoreductase, no gene assigned.
- 0.000181588 prot_KAI7841967.1 + pmet_R10242 => in the 0. 17beta-hydroxysteroid:NADP+ 17-oxidoreductase, no gene assigned.
- 5.82161e-05 prot_KAI7842014.1 [0] + pmet_R10242 [boundary] =>. 17beta-hydroxysteroid:NADP+ 17-oxidoreductase, no gene assigned.
- 0.000209363 prot_KAI7841967.1 [0] + pmet_R10242 [boundary] =>. 17beta-hydroxysteroid:NADP+ 17-oxidoreductase, no gene assigned.
- estrone [endoplasmicReticulum] + 3'-phosphoadenylyl-sulfate [endoplasmicReticulum] + 0.000170921 prot_KAI7837525.1 [0] => estrone 3-sulfate [endoplasmicReticulum] + H+ [endoplasmicReticulum] + adenosine 3',5'-bisphosphate [endoplasmicReticulum]. 3'-Phosphoadenylylsulfate:estrone 3-sulfotransferase (EC 2.8.2.4), encoded by KAI7841289.1.
- 17beta-estradiol [endoplasmicReticulum] + NAD+ [endoplasmicReticulum] => pmet_R02352 [0]. Estradiol-17beta:NAD+ 17-oxidoreductase, encoded by KAI7841591.1 or KAI7845568.1 or KAI7839353.1 or KAI7844061.1 or KAI7845572.1 or KAI7845748.1 or KAI7845749.1.
- 2.2032e-05 prot_KAI7839353.1 [0] + pmet_R02352 [0] => estrone [endoplasmicReticulum] + H+ [endoplasmicReticulum] + NADH [endoplasmicReticulum]. Estradiol-17beta:NAD+ 17-oxidoreductase, no gene assigned.
- estrone + H+ + NADPH => 17beta-estradiol + NADP+ in the endoplasmicReticulum. Estradiol-17beta:NADP+ 17-oxidoreductase, encoded by KAI7841591.1 or KAI7845568.1 or KAI7839353.1 or KAI7844061.1 or KAI7845572.1 or KAI7845748.1 or KAI7845749.1.
- 2.27213e-05 prot_KAI7841591.1 [0] + pmet_R02352 [0] => estrone [endoplasmicReticulum] + H+ [endoplasmicReticulum] + NADH [endoplasmicReticulum]. Estradiol-17beta:NAD+ 17-oxidoreductase, no gene assigned.
- 4.49459e-05 prot_KAI7845748.1 [0] + pmet_R02352 [0] => estrone [endoplasmicReticulum] + H+ [endoplasmicReticulum] + NADH [endoplasmicReticulum]. Estradiol-17beta:NAD+ 17-oxidoreductase, no gene assigned.
- 0.00010377 prot_KAI7844061.1 [0] + pmet_R02352 [0] => estrone [endoplasmicReticulum] + H+ [endoplasmicReticulum] + NADH [endoplasmicReticulum]. Estradiol-17beta:NAD+ 17-oxidoreductase, no gene assigned.
- 5.70319e-05 prot_KAI7845749.1 [0] + pmet_R02352 [0] => estrone [endoplasmicReticulum] + H+ [endoplasmicReticulum] + NADH [endoplasmicReticulum]. Estradiol-17beta:NAD+ 17-oxidoreductase, no gene assigned.
- 3.65837e-05 prot_KAI7845568.1 [0] + pmet_R02352 [0] => estrone [endoplasmicReticulum] + H+ [endoplasmicReticulum] + NADH [endoplasmicReticulum]. Estradiol-17beta:NAD+ 17-oxidoreductase, no gene assigned.
- 3.98579e-05 prot_KAI7845572.1 [0] + pmet_R02352 [0] => estrone [endoplasmicReticulum] + H+ [endoplasmicReticulum] + NADH [endoplasmicReticulum]. Estradiol-17beta:NAD+ 17-oxidoreductase, no gene assigned.

Genes: KAI7841289.1, KAI7841591.1, KAI7845568.1, KAI7839353.1, KAI7844061.1, KAI7845572.1, KAI7845748.1, KAI7845749.1, KAI7840315.1, KAI7842014.1, KAI7841967.1